Valine, leucine and isoleucine degradation in unclassified Sutterella (metagenomic species pangenome msp_0919)
Subsystem of Gut microbiome atlas model msp_0919, a genome-scale metabolic model of unclassified Sutterella (metagenomic species pangenome msp_0919). It holds 7 reactions.
The model file names no subsystems; reactions are grouped by the subsystem or pathway that their identifiers have in BiGG, VMH, KEGG or MetaCyc, so a group may be only a fragment of its pathway.

reaction | equation | compartment | EC | gene rule | PMID
rxn02729: (S)-Methylmalonate semialdehyde:NAD+ oxidoreductase | H2O + NAD + 3-Oxo-2-methylpropanoate => NADH + 2 H+ + Methylmalonate | cytosol | 1.2.1.3 | - | -
rxn02888: 3-Hydroxyisopentyl-CoA hydro-lyase | 3-Hydroxyisovaleryl-CoA => H2O + Dimethylacryloyl-CoA | cytosol | 4.2.1.17 | - | -
rxn02934: (2S,3S)-3-Hydroxy-2-methylbutanoyl-CoA hydro-liase | 2-methyl-3-hydroxy-butyryl-CoA <=> H2O + Tiglyl-CoA | cytosol | 4.2.1.17 | - | -
rxn02949: (S)-3-Hydroxyisobutyryl-CoA hydro-lyase | H2O + Methacrylyl-CoA <=> (S)-3-Hydroxyisobutyryl-CoA | cytosol | 4.2.1.17 | - | -
rxn13962: 3-methyl-2-oxobutanoate:ferredoxin oxidoreductase(decarboxylating | CoA + 3-Methyl-2-oxobutanoate + 2 Oxidizedferredoxin <=> CO2 + H+ + Isobutyryl-CoA + 2 Reducedferredoxin | cytosol | 1.2.7.7 | - | -
rxn14109: (S)-3-methyl-2-oxopentanoate:ferredoxin oxidoreductase(decarboxylating | CoA + 3MOP + 2 Oxidizedferredoxin <=> CO2 + H+ + 2-Methylbutyryl-CoA + 2 Reducedferredoxin | cytosol | 1.2.7.7 | - | -
rxn14152: 4-methyl-2-oxopentanoate:ferredoxin oxidoreductase (decarboxylating | CoA + 4MOP + 2 Oxidizedferredoxin <=> CO2 + H+ + Isovaleryl-CoA + 2 Reducedferredoxin | cytosol | 1.2.7.7 | - | -